DTDP-L-rhamnose biosynthesis in Massilia aurea

Class: Carbohydrate biosynthesis. Proteins placed by automatic annotation (unreviewed entries).

Member: dTDP-4-dehydrorhamnose 3,5-epimerase (EC 5.1.3.13). Genes: HD842_003260 (A0A7X0CFH5)
  dTDP-4-dehydro-6-deoxy-alpha-D-glucose = dTDP-4-dehydro-beta-L-rhamnose [RHEA:16969]
Member: dTDP-4-dehydrorhamnose reductase (EC 1.1.1.133). Genes: NM04_21155 (A0A422QFT9), NM04_20945 (A0A422QFZ5), NM04_04605 (A0A422QPK0), HD842_000250 (A0A7W9WVI2), HD842_003953 (A0A7W9X3J4), HD842_003262 (A0A7X0CFL6)
  dTDP-beta-L-rhamnose + NADP(+) = dTDP-4-dehydro-beta-L-rhamnose + NADPH + H(+) [RHEA:21796]
